Lipopolysaccharide biosynthesis in Duffyella gerundensis

Class: Bacterial outer membrane biogenesis. Proteins placed by automatic annotation (unreviewed entries).

Member: 3-deoxy-manno-octulosonate-8-phosphatase (EC 3.1.3.45). Genes: yrbI (EM595_0465, A0A0U5KXS8)
  3-deoxy-alpha-D-manno-2-octulosonate-8-phosphate + H2O = 3-deoxy-alpha-D-manno-oct-2-ulosonate + phosphate [RHEA:11500]
Member: 3-deoxy-8-phosphooctulonate synthase (EC 2.5.1.55). Genes: kdsA (EM595_1610, A0A0U5GL34)
  D-arabinose 5-phosphate + phosphoenolpyruvate + H2O = 3-deoxy-alpha-D-manno-2-octulosonate-8-phosphate + phosphate [RHEA:14053]
Member: UDP-4-amino-4-deoxy-L-arabinose formyltransferase (EC 2.1.2.13); UDP-glucuronic acid oxidase (UDP-4-keto-hexauronic acid decarboxylating) (EC 1.1.1.305). Genes: arnA (EM595_p0068, A0A0U5L8V7)
  UDP-4-amino-4-deoxy-beta-L-arabinose + (6R)-10-formyltetrahydrofolate = UDP-4-deoxy-4-formamido-beta-L-arabinose + (6S)-5,6,7,8-tetrahydrofolate + H(+) [RHEA:24706]
  UDP-alpha-D-glucuronate + NAD(+) = UDP-beta-L-threo-pentopyranos-4-ulose + CO2 + NADH [RHEA:24702]
Member: UDP-4-amino-4-deoxy-L-arabinose aminotransferase (EC 2.6.1.87). Genes: arnB (EM595_p0066, A0A0U5LAK1)
  UDP-4-amino-4-deoxy-beta-L-arabinose + 2-oxoglutarate = UDP-beta-L-threo-pentopyranos-4-ulose + L-glutamate [RHEA:24710]
Member: undecaprenyl-phosphate 4-deoxy-4-formamido-L-arabinose transferase (EC 2.4.2.53). Genes: arnC (EM595_p0067, A0A0U5LBB1)
  UDP-4-deoxy-4-formamido-beta-L-arabinose + di-trans,octa-cis-undecaprenyl phosphate = 4-deoxy-4-formamido-alpha-L-arabinopyranosyl di-trans,octa-cis-undecaprenyl phosphate + UDP [RHEA:27722]
Member: 4-deoxy-4-formamido-L-arabinose-phosphoundecaprenol deformylase (EC 3.5.1.n3). Genes: arnD (EM595_p0069, A0A0U5L4N9)
  4-deoxy-4-formamido-alpha-L-arabinopyranosyl di-trans,octa-cis-undecaprenyl phosphate + H2O = 4-amino-4-deoxy-alpha-L-arabinopyranosyl di-trans,octa-cis-undecaprenyl phosphate + formate [RHEA:27734]
Member: Kdo2-lipid IVA acyltransferase (EC 2.3.1.241). Genes: htrB (EM595_1404, A0A0U5L4D8)
  an alpha-Kdo-(2->4)-alpha-Kdo-(2->6)-lipid IVA + a fatty acyl-[ACP] = an alpha-Kdo-(2->4)-alpha-Kdo-(2->6)-(acyl)-lipid IVA + holo-[ACP] [RHEA:69396]
Member: acyl-Kdo2-lipid IVA acyltransferase (EC 2.3.1.243). Genes: msbB (EM595_2127, A0A0U5L0V9)
  an alpha-Kdo-(2->4)-alpha-Kdo-(2->6)-(acyl)-lipid IVA + a fatty acyl-[ACP] = an alpha-Kdo-(2->4)-alpha-Kdo-(2->6)-lipid A + holo-[ACP] [RHEA:69400]
Member: Kdo2-lipid IVA palmitoleoyltransferase (EC 2.3.1.242). Genes: lpxP (EM595_0412, A0A0U5KX59)
  an alpha-Kdo-(2->4)-alpha-Kdo-(2->6)-lipid IVA + a fatty acyl-[ACP] = an acyl-alpha-Kdo-(2->4)-alpha-Kdo-(2->6)-lipid IVA + holo-[ACP] [RHEA:74287]
Member: Kdo2-lipid A phosphotransferase (EC 2.7.4.29). Genes: yeiU (EM595_2451, A0A0U5LQK9)
  an alpha-Kdo-(2->4)-alpha-Kdo-(2->6)-lipid A + di-trans,octa-cis-undecaprenyl diphosphate = an alpha-D-Kdo-(2->4)-alpha-D-Kdo-(2->6)-lipid A 1-diphosphate + di-trans,octa-cis-undecaprenyl phosphate [RHEA:74291]
Other members. Genes: arnF (EM595_p0072, A0A0U5LTL6)
